Valine, leucine and isoleucine biosynthesis - Salmo trutta (river trout)
KEGG pathway stru00290
Organism: Salmo trutta (river trout) (Eukaryotes > Animals > Fishes > other Teleostei)
The steps and any description are KEGG's general ones. This genome's genes are matched to them by orthology.
Class: Metabolism > Amino acid metabolism

Reactions:
3-Methyl-2-oxobutanoic acid => L-Valine. L-Valine + 2-Oxoglutarate <=> 3-Methyl-2-oxobutanoic acid + L-Glutamate (R01214, EC 2.6.1.42). Catalysed by branched-chain amino acid aminotransferase: 115171474, bcat1 (115180416), 115198782, 115203019.
(S)-3-Methyl-2-oxopentanoic acid => L-Isoleucine. L-Isoleucine + 2-Oxoglutarate <=> (S)-3-Methyl-2-oxopentanoic acid + L-Glutamate (R02199, EC 2.6.1.42). Catalysed by branched-chain amino acid aminotransferase: 115171474, bcat1, 115198782, 115203019.
L-Threonine => 2-Oxobutanoate. L-Threonine <=> 2-Oxobutanoate + Ammonia (R00996, EC 4.3.1.19). Catalysed by L-serine/L-threonine ammonia-lyase: 115164497, sdsl (115172388), 115200144.
L-Leucine <=> 4-Methyl-2-oxopentanoate. L-Leucine + 2-Oxoglutarate <=> 4-Methyl-2-oxopentanoate + L-Glutamate (R01090, EC 2.6.1.42). Catalysed by branched-chain amino acid aminotransferase: 115171474, bcat1, 115198782, 115203019.
